Upstream protein: AQP2
Organism: Homo sapiens
Modification: phosphorylation
Evidence: text mining, prediction, high-throughput screens or automatic expansion of pathway diagrams; not curated as such by hand; the effect may be indirect
Protein name: Aquaporin-2

Proteins and sites reported downstream:
1. AQP2: Ser256 [REACH, Sparser; PMID 14605277, 19209902, 26903868]; Ser261 [REACH, Sparser; PMID 21148409, 32295252]